D-Amino acid metabolism - Haloferax larsenii
KEGG pathway hls00470
Organism: Haloferax larsenii (Prokaryotes > Archaea > Methanobacteriota > Haloferax)
Genes are placed on KEGG's reference pathway by orthology. The organism may not use every step.
Class: Metabolism > Metabolism of other amino acids

[Reactions]
* L-Aspartate <=> D-Aspartate (R00491, EC 5.1.1.13). Catalysed by aspartate racemase: KU306_06120.
* D-Glutamine => D-Glutamate. D-Glutamine + H2O <=> D-Glutamate + Ammonia (R01579, EC 3.5.1.2). Catalysed by phosphoribosylformylglycinamidine synthase subunit PurQ / glutaminase: purQ (KU306_02115).
* D-Glutamate => N-Acetyl-D-glutamate. D-Glutamate + Acetyl-CoA <=> N-Acetyl-D-glutamate + CoA (R13096, EC 2.3.1.-). Catalysed by D-glutamate N-acetyltransferase: KU306_15465.
* N-Acetyl-D-glutamate <=> N-Acetyl-L-glutamate (R13097, EC 5.1.1.25). Catalysed by L-Ala-D/L-Glu epimerase / N-acetyl-D-glutamate racemase: KU306_15470.
* LL-2,6-Diaminoheptanedioate <=> meso-2,6-Diaminoheptanedioate (R02735, EC 5.1.1.7). Catalysed by diaminopimelate epimerase: dapF (KU306_10175).
* meso-2,6-Diaminoheptanedioate => L-Lysine. meso-2,6-Diaminoheptanedioate <=> L-Lysine + CO2 (R00451, EC 4.1.1.20). Catalysed by diaminopimelate decarboxylase: lysA (KU306_10180).
